Organism: Physcomitrium patens
Source: MapMan bin assignment (MapMan store resource 542)

Genes assigned to this bin (3):
- pp3c16_290v3.1
- pp3c27_120v3.1
- pp3c6_10330v3.1

MapMan bin: Redox homeostasis > thiol-based redox regulation > methionine sulfoxide reductase activities > methionine R-enantiomer sulfoxide reductase (MsrB)
Identifier: 10.4.4.2
Parent bin: Redox homeostasis > thiol-based redox regulation > methionine sulfoxide reductase activities
